Citric Acid Cycle in filamentous cyanobacterium ESFC 1
Subsystem of EMBL GEMs filamentous cyanobacterium ESFC 1, a genome-scale metabolic model of filamentous cyanobacterium ESFC 1. It holds 8 reactions and 9 genes.
The model file names no subsystems; reactions are grouped by the subsystem or pathway that their identifiers have in BiGG, VMH, KEGG or MetaCyc, so a group may be only a fragment of its pathway.

1. Fumarase, EC 4.2.1.2
   Fumarate + H2O ⇌ L-Malate  (cytosol)
   Genes: WP_018395927.1

2. Malate dehydrogenase, EC 1.1.1.37
   L-Malate + NAD+ ⇌ H+ + NADH + Oxaloacetate  (cytosol)
   Genes: WP_018397718.1 or WP_018401016.1

3. Citrate synthase, EC 2.3.3.3
   Acetyl-CoA + H2O + Oxaloacetate → Citrate + CoA + H+  (cytosol)
   Genes: WP_018400297.1

4. Aconitase, EC 4.2.1.3
   Citrate ⇌ Isocitrate  (cytosol)
   Genes: WP_018397768.1

5. Aconitase (half-reaction B, Isocitrate hydro-lyase), EC 4.2.1.3
   Cis-Aconitate + H2O ⇌ Isocitrate  (cytosol)
   Genes: WP_018400822.1

6. Isocitrate dehydrogenase (NADP), EC 1.1.1.42
   Isocitrate + NADP+ ⇌ 2-Oxoglutarate + CO2 + NADPH  (cytosol)
   Genes: WP_018398226.1

7. Aconitase (half-reaction A, Citrate hydro-lyase), EC 4.2.1.3
   Citrate ⇌ Cis-Aconitate + H2O  (cytosol)
   Genes: WP_018400822.1

8. Succinyl-CoA synthetase (ADP-forming), EC 6.2.1.5
   ATP + CoA + Succinate ⇌ ADP + Phosphate + Succinyl-CoA  (cytosol)
   Genes: WP_018398699.1 and WP_018398700.1